One subsystem of EMBL GEMs Brevibacterium linens BS258, a genome-scale metabolic model of Brevibacterium linens BS258: 17 reactions and 17 genes.
The model file names no subsystems; reactions are grouped by the subsystem or pathway that their identifiers have in BiGG, VMH, KEGG or MetaCyc, so a group may be only a fragment of its pathway.

1. Allantoate amidinohydrolase  reversible, EC 3.5.3.4
   Allantoate + H2O <=> (-)-Ureidoglycolate + Urea  (cytosol)
   Genes: WP_062239675.1

2. Phosphoribosylpyrophosphate synthetase, EC 2.7.6.1
   ATP + Alpha-D-Ribose 5-phosphate <=> AMP + H+ + 5-Phospho-alpha-D-ribose 1-diphosphate  (cytosol)
   Genes: CXR29_RS05690

3. ATP phosphoribosyltransferase, EC 2.4.2.17
   ATP + 5-Phospho-alpha-D-ribose 1-diphosphate => Diphosphate + 1-(5-Phosphoribosyl)-ATP  (cytosol)
   Genes: WP_039207446.1

4. Phosphoribosyl-ATP pyrophosphatase, EC 3.6.1.31
   H2O + 1-(5-Phosphoribosyl)-ATP => H+ + Diphosphate + 1-(5-Phosphoribosyl)-AMP  (cytosol)
   Genes: WP_052239788.1 or WP_062861720.1

5. Phosphoribosyl-AMP cyclohydrolase, EC 3.5.4.19
   H2O + 1-(5-Phosphoribosyl)-AMP => 1-(5-Phosphoribosyl)-5-[(5-phosphoribosylamino)methylideneamino]imidazole-4-carboxamide  (cytosol)
   Genes: WP_052239788.1

6. 1-(5-phosphoribosyl)-5-[(5-phosphoribosylamino)methylideneamino)imidazole-4-carboxamide isomerase, EC 5.3.1.16
   1-(5-Phosphoribosyl)-5-[(5-phosphoribosylamino)methylideneamino]imidazole-4-carboxamide <=> 5-[(5-phospho-1-deoxyribulos-1-ylamino)methylideneamino]-1-(5-phosphoribosyl)imidazole-4-carboxamide  (cytosol)
   Genes: WP_039206660.1

7. Imidazole-glycerol-3-phosphate synthase, EC 4.1.3.-
   L-Glutamine + 5-[(5-phospho-1-deoxyribulos-1-ylamino)methylideneamino]-1-(5-phosphoribosyl)imidazole-4-carboxamide => 5-Amino-1-(5-Phospho-D-ribosyl)imidazole-4-carboxamide + D-erythro-1-(Imidazol-4-yl)glycerol 3-phosphate + L-Glutamate + H+  (cytosol)
   Genes: WP_039207450.1

8. Imidazoleglycerol-phosphate dehydratase, EC 4.2.1.19
   D-erythro-1-(Imidazol-4-yl)glycerol 3-phosphate => H2O + 3-(Imidazol-4-yl)-2-oxopropyl phosphate  (cytosol)
   Genes: WP_062244078.1

9. Histidinol-phosphate transaminase, EC 2.6.1.9
   L-Glutamate + 3-(Imidazol-4-yl)-2-oxopropyl phosphate => 2-Oxoglutarate + L-Histidinol phosphate  (cytosol)
   Genes: WP_062862067.1 or WP_082819387.1

10. Histidinol-phosphatase, EC 3.1.3.15
   H2O + L-Histidinol phosphate => L-Histidinol + Phosphate  (cytosol)
   Genes: WP_062242149.1

11. Histidinol dehydrogenase, EC 1.1.1.23
   H2O + L-Histidinol + 2 Nicotinamide adenine dinucleotide => 3 H+ + L-Histidine + 2 Nicotinamide adenine dinucleotide - reduced  (cytosol)
   Genes: WP_062861811.1

12. Histidase r, EC 4.3.1.3
   L-Histidine => Ammonium + Urocanate  (cytosol)
   Genes: WP_062860633.1

13. Urocanase, EC 4.2.1.49
   H2O + Urocanate => 4-Imidazolone-5-propanoate  (cytosol)
   Genes: WP_062860630.1

14. Imidazolonepropionase, EC 3.5.2.7
   H2O + 4-Imidazolone-5-propanoate => H+ + N-Formimidoyl-L-glutamate  (cytosol)
   Genes: WP_062860632.1 or WP_082819269.1

15. Formimidoylglutamase, EC 3.5.3.8
   H+ + H2O + N-Formimidoyl-L-glutamate => L-Glutamate + Formamide  (cytosol)

16. FORGLUIH, EC 3.5.3.13
   2 H+ + H2O + N-Formimidoyl-L-glutamate => Ammonia + N-Formyl-L-glutamate  (cytosol)
   Genes: WP_062860634.1

17. N-Formyl-L-glutamate amidohydrolase, EC 3.5.1.68
   H2O + N-Formyl-L-glutamate => Formate + L-Glutamate + 2 H+  (cytosol)

Genes: WP_062239675.1, WP_039207446.1, WP_062860634.1, WP_062860633.1, WP_062861811.1, WP_062242149.1, WP_062862067.1, WP_082819387.1, WP_039207450.1, WP_062244078.1, WP_062860632.1, WP_082819269.1, WP_052239788.1, WP_062861720.1, WP_039206660.1, CXR29_RS05690, WP_062860630.1

Subsystem: Histidine metabolism